N(7)-methylguanine-tRNA biosynthesis in Aeromicrobium terrae

Class: tRNA modification. Proteins placed by automatic annotation (unreviewed entries).

Member: tRNA (guanine(46)-N(7))-methyltransferase (EC 2.1.1.33). Genes: trmB (FHP06_09005, A0A5C8NJU5)
  guanosine(46) in tRNA + S-adenosyl-L-methionine = N(7)-methylguanosine(46) in tRNA + S-adenosyl-L-homocysteine [RHEA:42708]
